RNA degradation - Gracilibacillus salinarum
KEGG pathway gsm03018
Organism: Gracilibacillus salinarum (Prokaryotes > Bacteria > Bacilli > Gracilibacillus)
The steps and any description are KEGG's general ones. This genome's genes are matched to them by orthology.
Class: Genetic Information Processing > Folding, sorting and degradation

[Genes]
  eno (MUN87_21780): phosphopyruvate hydratase [K01689; EC 4.2.1.11]
  pnp (MUN87_01570): polyribonucleotide nucleotidyltransferase [K00962; EC 2.7.7.8]
  rnr (MUN87_21820): ribonuclease R [K12573; EC 3.1.13.1]
  MUN87_16385: DEAD/DEAH box helicase [K05592; EC 5.6.2.7]
  MUN87_17530: DEAD/DEAH box helicase [K05592; EC 5.6.2.7]
  recQ (MUN87_09765): DNA helicase RecQ [K03654; EC 5.6.2.4]
  MUN87_03080: RecQ family ATP-dependent DNA helicase [K03654; EC 5.6.2.4]
  rho (MUN87_09525): transcription termination factor Rho [K03628]
  rny (MUN87_01670): ribonuclease Y [K18682; EC 3.1.-.-]
  rnjA (MUN87_00575): ribonuclease J1 [K12574; EC 3.1.-.-]
  pfkA (MUN87_05115): 6-phosphofructokinase [K00850; EC 2.7.1.11]
  MUN87_12845: 6-phosphofructokinase [K00850; EC 2.7.1.11]
  MUN87_12630: Hsp70 family protein [K04043]
  dnaK (MUN87_03910): molecular chaperone DnaK [K04043]
  groL (MUN87_16710): chaperonin GroEL [K04077; EC 5.6.1.7]
  hfq (MUN87_01725): RNA chaperone Hfq [K03666]
  MUN87_18085: RNA degradosome polyphosphate kinase [K00937; EC 2.7.4.1]
